One subsystem of 1689270.3 (emmamglass/ProbioticsAndWomensHealth), a genome-scale metabolic model of Intestinimonas timonensis: 3 reactions and 1 gene.
The model file names no subsystems; reactions are grouped by the subsystem or pathway that their identifiers have in BiGG, VMH, KEGG or MetaCyc, so a group may be only a fragment of its pathway.
Identifiers like bfr:BF1290 are KEGG genes, often of other species, which seem to stand in for this genome's matching genes.

1. 2-phenyl-1,3-propanediol monocarbamate:NAD+ oxidoreductase, EC 1.1.1.1
   2-Phenyl-1,3-propanediol monocarbamate + NAD <=> 3-Carbamoyl-2-phenylpropionaldehyde + NADH + H+  (cytosol)
   Genes: bfr:BF1290

2. 4-hydroxy-5-phenyltetrahydro-1,3-oxazin-2-one:NAD+ oxidoreductase, EC 1.1.1.1
   4-Hydroxy-5-phenyltetrahydro-1,3-oxazin-2-one + NAD => 5-Phenyl-1,3-oxazinane-2,4-dione + NADH + H+  (cytosol)
   Genes: bfr:BF1290

3. alcophosphamide:NAD+ oxidoreductase, EC 1.1.1.1
   Aldophosphamide + NADH + H+ <=> Alcophosphamide + NAD  (cytosol)
   Genes: bfr:BF1290

Subsystem: Drug metabolism - cytochrome P450